# Vesicle trafficking > exocytic trafficking > exocytosis regulation > Exocyst-associated SCD complex > component SCD1

Organism: Gossypium hirsutum
Source: MapMan bin assignment (PLAZA 5.0)

Genes assigned to this bin (2):
- Gohir.A09G177800
- Gohir.D09G173300

Identifier: 22.5.2.1.1
Parent bin: Vesicle trafficking > exocytic trafficking > exocytosis regulation > Exocyst-associated SCD complex
